Organism: Tilletiopsis washingtonensis. Proteins placed by automatic annotation (unreviewed entries).

Member: phosphatidylethanolamine N-methyltransferase (EC 2.1.1.17). Genes: FA09DRAFT_345441 (A0A316ZD73)
  a 1,2-diacyl-sn-glycero-3-phosphoethanolamine + S-adenosyl-L-methionine = a 1,2-diacyl-sn-glycero-3-phospho-N-methylethanolamine + S-adenosyl-L-homocysteine + H(+) [RHEA:11164]
Member: phosphatidyl-N-methylethanolamine N-methyltransferase (EC 2.1.1.71). Genes: FA09DRAFT_303184 (A0A316ZLA5)
  a 1,2-diacyl-sn-glycero-3-phospho-N-methylethanolamine + S-adenosyl-L-methionine = a 1,2-diacyl-sn-glycero-3-phospho-N,N-dimethylethanolamine + S-adenosyl-L-homocysteine + H(+) [RHEA:32735]
  a 1,2-diacyl-sn-glycero-3-phospho-N,N-dimethylethanolamine + S-adenosyl-L-methionine = a 1,2-diacyl-sn-glycero-3-phosphocholine + S-adenosyl-L-homocysteine + H(+) [RHEA:32739]

Pathway: phosphatidylcholine biosynthesis (phospholipid metabolism) in Tilletiopsis washingtonensis.
